Organism: Mesorhizobium loti. Proteins placed by automatic annotation (unreviewed entries).

Sub-pathway: L-alanine and anthranilate from L-kynurenine
Step 1 of 1: kynureninase (EC 3.7.1.3). Genes: kynU (C8D77_10829, A0A8E3B3V6)
  3-hydroxy-L-kynurenine + H2O = 3-hydroxyanthranilate + L-alanine + H(+) [RHEA:25143]
  L-kynurenine + H2O = anthranilate + L-alanine + H(+) [RHEA:16813]

Pathway: L-kynurenine degradation (amino-acid degradation) in Mesorhizobium loti.
